Amino Acid Metabolism in Bacillus oceanisediminis 2691
Subsystem of EMBL GEMs Bacillus oceanisediminis 2691, a genome-scale metabolic model of Bacillus oceanisediminis 2691. It holds 6 reactions and 6 genes.
The model file names no subsystems; reactions are grouped by the subsystem or pathway that their identifiers have in BiGG, VMH, KEGG or MetaCyc, so a group may be only a fragment of its pathway.

- L-Alanine + H2O + NAD+ → H+ + NADH + Ammonium + Pyruvate in the cytosol. L-alanine dehydrogenase (EC 1.4.1.1), encoded by WP_019380047.1 or WP_019383067.1.
- 2-Oxoglutarate + L-Glutamine + 2 H+ + Ferredoxin (reduced form 4:2) → 2 L-Glutamate + Ferredoxin (oxidized form 4:2) in the cytosol. Glutamate synthase (Ferredoxin), encoded by WP_026041856.1.
- N2-Acetyl-L-ornithine + L-Glutamate ⇌ N-Acetyl-L-glutamate + Ornithine in the cytosol. Ornithine transacetylase (EC 2.3.1.35), encoded by WP_019381427.1.
- ATP + CoA + 4-Hydroxyphenylacetate → AMP + Diphosphate + 4 Hydroxyphenylacetyl CoA C29H42N7O18P3S in the cytosol. Phenylacetate-CoA ligase (hydroxyphenylacetate) (EC 6.2.1.-), encoded by WP_019380915.1 or WP_019382964.1.
- ATP + CoA + Indole 3 acetate → AMP + Diphosphate + S-2-(indol-3-yl)acetyl-CoA in the cytosol. Phenylacetate-CoA ligase (indoleacetate), encoded by WP_019380915.1 or WP_019382964.1.
- Glyceraldehyde 3-phosphate + L-Glutamine + Alpha-D-Ribose 5-phosphate → L-Glutamate + H+ + 3 H2O + Phosphate + Pyridoxal 5'-phosphate in the cytosol. Pyridoxal-5-phosphate synthase, no gene assigned.